EMBL GEMs Pedobacter luteus DSM 22385: Murein Recycling
Organism: Pedobacter luteus DSM 22385
24 reactions and 15 genes.
The model file names no subsystems; reactions are grouped by the subsystem or pathway that their identifiers have in BiGG, VMH, KEGG or MetaCyc, so a group may be only a fragment of its pathway.

reaction | equation | compartment | EC | gene rule | PMID
D-alanine-D-alanine dipeptidase | D-Alanyl-D-alanine + H2O => 2 D-Alanine | cytosol | 3.4.13.22 | WP_079702927.1 | -
Murein D,D-endopeptidase (murein5px4p) (periplasm) | H2O + Two disacharide linked murein units, pentapeptide crosslinked tetrapeptide (A2pm->D-ala) (middle of chain) => Two linked disacharide pentapeptide and tetrapeptide murein units (uncrosslinked, middle of chain) | periplasm | - | WP_079702379.1 | -
Murein D,D-endopeptidase (murein4px4px4p) (periplasm) | H2O + Three disacharide linked murein units (tetrapeptide crosslinked tetrapeptide (A2pm->D-ala) & tetrapeptide corsslinked tetrapeptide (A2pm->D-ala)) (middle of chain) => Three disacharide linked murein units (tetrapeptide crosslinked tetrapeptide (A2pm->D-ala), one uncrosslinked tetrapaptide) (middle of chain) | periplasm | - | WP_079702379.1 | -
Murein lytic transglycosylase (murein4px4p4p) (periplasm) | Three disacharide linked murein units (tetrapeptide crosslinked tetrapeptide (A2pm->D-ala), one uncrosslinked tetrapaptide) (middle of chain) => N-Acetyl-D-glucosamine(anhydrous)N-Acetylmuramyl-tetrapeptide + Two disacharide linked murein units, tetrapeptide corsslinked tetrapeptide (A2pm->D-ala) (middle of chain) | periplasm | - | WP_079703298.1 | -
GlcNAc-anhMurNAc tetrapeptide transport in via proton symport (periplasm) | N-Acetyl-D-glucosamine(anhydrous)N-Acetylmuramyl-tetrapeptide [periplasm] + H+ [periplasm] => N-Acetyl-D-glucosamine(anhydrous)N-Acetylmuramyl-tetrapeptide [cytosol] + H+ [cytosol] | several | - | - | -
N-Acetyl-D-glucosamine(anhydrous)N-Acetylmuramyl-tetrapeptide amidase | N-Acetyl-D-glucosamine(anhydrous)N-Acetylmuramyl-tetrapeptide + H2O => L-alanine-D-glutamate-meso-2,6-diaminoheptanedioate-D-alanine + N-Acetyl-D-glucosamine(anhydrous)N-Acetylmuramic acid | cytosol | - | WP_079701713.1 or WP_079702291.1 or WP_079703254.1 | -
Tetrapeptide L,D-carboxypeptidase | L-alanine-D-glutamate-meso-2,6-diaminoheptanedioate-D-alanine + H2O => L-alanine-D-glutamate-meso-2,6-diaminoheptanedioate + D-Alanine | cytosol | - | WP_079703020.1 | -
UDP-N-acetylmuramate:L-alanyl-gamma-D-glutamyl-meso-diaminopimelate ligase | L-alanine-D-glutamate-meso-2,6-diaminoheptanedioate + ATP + UDP-N-acetylmuramate => ADP + H+ + Phosphate + UDP-N-acetylmuramoyl-L-alanyl-D-gamma-glutamyl-meso-2,6-diaminopimelate | cytosol | - | - | -
N-Acetyl-D-glucosamine(anhydrous)N-Acetylmuramyl beta -1,4-N-acetylglucosaminidase | N-Acetyl-D-glucosamine(anhydrous)N-Acetylmuramic acid + H2O => N-Acetyl-D-glucosamine + 1,6-anhydrous-N-Acetylmuramate | cytosol | - | - | -
N-acetylglucosamine kinase | N-Acetyl-D-glucosamine + ATP => N-Acetyl-D-glucosamine 6-phosphate + ADP + H+ | cytosol | 2.7.1.59 | - | -
1,6-anhydrous-N-Acetylmuramate kinase | 1,6-anhydrous-N-Acetylmuramate + ATP + H2O => N-acetylmuramate 6-phosphate + ADP + H+ | cytosol | - | WP_079702037.1 | -
N-Acetyl-D-glucosamine(anhydrous)N-Acetylmuramyl-tetrapeptide L,D-carboxypeptidase | N-Acetyl-D-glucosamine(anhydrous)N-Acetylmuramyl-tetrapeptide + H2O => D-Alanine + N-Acetyl-D-glucosamine(anhydrous)N-Acetylmuramyl-tripeptide | cytosol | - | WP_079703020.1 | -
N-Acetyl-D-glucosamine(anhydrous)N-Acetylmuramyl-tripeptide amidase | N-Acetyl-D-glucosamine(anhydrous)N-Acetylmuramyl-tripeptide + H2O => L-alanine-D-glutamate-meso-2,6-diaminoheptanedioate + N-Acetyl-D-glucosamine(anhydrous)N-Acetylmuramic acid | cytosol | - | WP_079701713.1 or WP_079702291.1 or WP_079703254.1 | -
N-Acetyl-D-glucosamine(anhydrous)N-Acetylmuramyl-tetrapeptide beta -1,4-N-acetylglucosaminidase | N-Acetyl-D-glucosamine(anhydrous)N-Acetylmuramyl-tetrapeptide + H2O => N-Acetyl-D-glucosamine + 1,6-anhydrous-N-Acetylmuramyl-tetrapeptide | cytosol | - | - | -
Anhydrous-N-Acetylmuramyl-tetrapeptide amidase | 1,6-anhydrous-N-Acetylmuramyl-tetrapeptide + H2O => L-alanine-D-glutamate-meso-2,6-diaminoheptanedioate-D-alanine + 1,6-anhydrous-N-Acetylmuramate | cytosol | - | WP_079701713.1 or WP_079702291.1 or WP_079703254.1 | -
Anhydrous-N-Acetylmuramyl-tetrapeptide L,D-carboxypeptidase | 1,6-anhydrous-N-Acetylmuramyl-tetrapeptide + H2O => D-Alanine + 1,6-anhydrous-N-Acetylmuramyl-tripeptide | cytosol | - | WP_079703020.1 | -
Anhydrous-N-Acetylmuramyl-tripeptide amidase | 1,6-anhydrous-N-Acetylmuramyl-tripeptide + H2O => L-alanine-D-glutamate-meso-2,6-diaminoheptanedioate + 1,6-anhydrous-N-Acetylmuramate | cytosol | - | WP_079701713.1 or WP_079702291.1 or WP_079703254.1 | -
Murein D,D-endopeptidase (murein4px4p) (periplasm) | H2O + Two disacharide linked murein units, tetrapeptide corsslinked tetrapeptide (A2pm->D-ala) (middle of chain) => Two linked disacharide tetrapeptide murein units (uncrosslinked, middle of chain) | periplasm | - | WP_079702379.1 | -
Murein lytic transglycosylase (murein4p4p) (periplasm) | Two linked disacharide tetrapeptide murein units (uncrosslinked, middle of chain) => 2 N-Acetyl-D-glucosamine(anhydrous)N-Acetylmuramyl-tetrapeptide | periplasm | - | WP_079703298.1 | -
Murein L,D-endopeptidase (murein3px3p) (periplasm) | H2O + Two disacharide linked murein units, tripeptide crosslinked tripeptide (A2pm->A2pm) (middle of chain) => Two linked disacharide tripeptide murein units (uncrosslinked, middle of chain) | periplasm | - | WP_079701510.1 or WP_079701566.1 or WP_079701831.1 or WP_079702335.1 or WP_079702646.1 or WP_079703240.1 or WP_079703408.1 | -
Murein lytic transglycosylase (murein3p3p) (periplasm) | Two linked disacharide tripeptide murein units (uncrosslinked, middle of chain) => 2 N-Acetyl-D-glucosamine(anhydrous)N-Acetylmuramyl-tripeptide | periplasm | - | WP_079703298.1 | -
GlcNAc-anhMurNAc tripeptide transport in via proton symport (periplasm) | N-Acetyl-D-glucosamine(anhydrous)N-Acetylmuramyl-tripeptide [periplasm] + H+ [periplasm] => N-Acetyl-D-glucosamine(anhydrous)N-Acetylmuramyl-tripeptide [cytosol] + H+ [cytosol] | several | - | - | -
Murein L,D-endopeptidase (murein5px3p) (periplasm) | H2O + Two disacharide linked murein units, pentapeptide corsslinked tripeptide (A2pm->A2pm) (middle of chain) => Two linked disacharide pentapeptide and tripeptide murein units (uncrosslinked, middle of chain) | periplasm | - | WP_079701510.1 or WP_079701566.1 or WP_079701831.1 or WP_079702335.1 or WP_079702646.1 or WP_079703240.1 or WP_079703408.1 | -
Murein lytic transglycosylase (murein4p3p) (periplasm) | Two linked disacharide tetrapeptide and tripeptide murein units (uncrosslinked, middle of chain) => N-Acetyl-D-glucosamine(anhydrous)N-Acetylmuramyl-tripeptide + N-Acetyl-D-glucosamine(anhydrous)N-Acetylmuramyl-tetrapeptide | periplasm | - | WP_079703298.1 | -

Genes: WP_079703020.1, WP_079701713.1, WP_079702291.1, WP_079703254.1, WP_079702927.1, WP_079702037.1, WP_079702379.1, WP_079701510.1, WP_079701566.1, WP_079701831.1, WP_079702335.1, WP_079702646.1, WP_079703240.1, WP_079703408.1, WP_079703298.1